Coenzyme M-coenzyme B heterodisulfide reduction in Methanococcoides methylutens

Class: Cofactor metabolism. Proteins placed by automatic annotation (unreviewed entries).

Other members. Genes: LI82_07985 (A0A099SXQ2), LI82_11210 (A0A099SZG1), LI82_11215 (A0A099T296)
